# A6JX33
Organism: Rattus norvegicus (translated from human by orthology)
Evidence: text mining, prediction, high-throughput screens or automatic expansion of pathway diagrams; not curated as such by hand
Identifier: A6JX33

Text-mined or predicted regulation:
1. Transcription factors without a cited paper, each regulates transcription of A6JX33: A0A8I5ZMQ8, Hnf4a [PAZAR, DoRothEA confidence D]